A KEGG organism pathway
Organism: Actinomadura citrea (Prokaryotes > Bacteria > Actinomycetota > Actinomadura)
Derived from the reference map by orthology, which does not show that the pathway is active here.

[Reaction sequence 1 (genes listed for only part of it)]
1) D-Glucose 1-phosphate => ADP-glucose. Reaction R00948. No gene is listed for this step.
2) ADP-glucose => Amylose. Reaction R02421. No gene is listed for this step.
3) Amylose <=> Starch (R02110, EC 2.4.1.18). Catalysed by 1,4-alpha-glucan branching enzyme: glgB (OG979_07595).
4) Starch => Maltodextrin. Starch + n H2O <=> (n+1) Maltodextrin (R11261, EC 3.2.1.68). Catalysed by isoamylase: glgX (OG979_23745), glgX (OG979_31440).
5) Maltodextrin <=> 1-alpha-D-[(1->4)-alpha-D-Glucosyl](n-1)-alpha-D-glucopyranoside (R01824, EC 5.4.99.15). Catalysed by (1->4)-alpha-D-glucan 1-alpha-D-glucosylmutase: treY (OG979_23750).
6) 1-alpha-D-[(1->4)-alpha-D-Glucosyl](n-1)-alpha-D-glucopyranoside => alpha,alpha-Trehalose. 1-alpha-D-[(1->4)-alpha-D-Glucosyl](n-1)-alpha-D-glucopyranoside + H2O <=> alpha,alpha-Trehalose + Maltodextrin (R11256, EC 3.2.1.141). Catalysed by maltooligosyltrehalose trehalohydrolase: treZ (OG979_23755).

[Further reactions]
  D-Glucose 1-phosphate => UDP-glucose. UTP + D-Glucose 1-phosphate <=> Diphosphate + UDP-glucose (R00289, EC 2.7.7.9). Catalysed by UTP--glucose-1-phosphate uridylyltransferase: galU (OG979_11720).
  Starch => D-Glucose 1-phosphate. Starch + Orthophosphate <=> Amylose + D-Glucose 1-phosphate (R02111, EC 2.4.1.1). Catalysed by glycogen phosphorylase: glgP (OG979_07565); 4-alpha-glucanotransferase: malQ (OG979_28185).
  D-Glucose => D-Glucose 6-phosphate. ATP + D-Glucose <=> ADP + D-Glucose 6-phosphate (R00299, EC 2.7.1.2). Catalysed by glucokinase: glk (OG979_31020); glucokinase: OG979_01090, OG979_04570, OG979_10815, OG979_24990, OG979_28655, OG979_30610.
  alpha,alpha-Trehalose => D-Glucose. alpha,alpha-Trehalose + H2O <=> 2 D-Glucose (R00010, EC 3.2.1.28). Catalysed by alpha,alpha-trehalase: OG979_05505.
  alpha,alpha-Trehalose => D-Glucose + beta-D-Glucose 1-phosphate. alpha,alpha-Trehalose + Orthophosphate <=> D-Glucose + beta-D-Glucose 1-phosphate (R02727, EC 2.4.1.64). Catalysed by alpha,alpha-trehalose phosphorylase: OG979_03140.
  D-Glucose 6-phosphate <=> D-Fructose 6-phosphate (R00771, EC 5.3.1.9). Catalysed by glucose-6-phosphate isomerase: OG979_37165, OG979_37170, OG979_37175, pgi (OG979_39865).
  UDP-glucose + D-Glucose 6-phosphate => alpha,alpha'-Trehalose 6-phosphate. UDP-glucose + alpha-D-Glucose 6-phosphate <=> UDP + alpha,alpha'-Trehalose 6-phosphate (R02737, EC 2.4.1.15). Catalysed by trehalose 6-phosphate synthase: OG979_02840, OG979_12665.
  alpha,alpha'-Trehalose 6-phosphate => alpha,alpha-Trehalose. alpha,alpha'-Trehalose 6-phosphate + H2O <=> alpha,alpha-Trehalose + Orthophosphate (R02778, EC 3.1.3.12). Catalysed by trehalose 6-phosphate phosphatase: OG979_10325, otsB (OG979_12695), OG979_12785, OG979_35120.
  alpha,alpha-Trehalose => alpha,alpha'-Trehalose 6-phosphate. alpha,alpha-Trehalose + Protein N(pi)-phospho-L-histidine <=> alpha,alpha'-Trehalose 6-phosphate + Protein histidine (R02780, EC 2.7.1.201). Catalysed by sugar PTS system EIIA component: OG979_24260.
  alpha-Maltose 1-phosphate => Amylose. alpha-Maltose 1-phosphate + Amylose(n) <=> Orthophosphate + Amylose(n+2) (R09994, EC 2.4.99.16). Catalysed by starch synthase (maltosyl-transferring): OG979_07570, OG979_33575.
  Cellulose => Cellobiose. Cellulose + H2O <=> Cellulose + Cellobiose (R02886, EC 3.2.1.91). Catalysed by cellulose 1,4-beta-cellobiosidase: OG979_41300.
  Cellobiose => D-Glucose. Cellobiose + H2O <=> 2 D-Glucose (R00306, EC 3.2.1.21). Catalysed by beta-glucosidase: OG979_04420, OG979_15300, OG979_30650, OG979_30800, OG979_32185; beta-glucosidase: OG979_13765, OG979_19625, OG979_30790, OG979_30840, OG979_40210.
  6-Phospho-beta-D-glucosyl-(1,4)-D-glucose => D-Glucose 6-phosphate + D-Glucose. 6-Phospho-beta-D-glucosyl-(1,4)-D-glucose + H2O <=> D-Glucose + D-Glucose 6-phosphate (R00839, EC 3.2.1.86). Catalysed by 6-phospho-beta-glucosidase: OG979_34240, OG979_37960.
  Cellulose => Cellodextrin. Cellulose + H2O <=> Cellulose + Cellodextrin (R11307, EC 3.2.1.4). Catalysed by endoglucanase: OG979_32310, OG979_41295.
  Cellodextrin => Cellobiose + D-Glucose. Cellodextrin + (n-2) H2O <=> (n-2) D-Glucose + Cellobiose (R02887, EC 3.2.1.21). Catalysed by beta-glucosidase: OG979_04420, OG979_15300, OG979_30650, OG979_30800, OG979_32185; beta-glucosidase: OG979_13765, OG979_19625, OG979_30790, OG979_30840, OG979_40210.
  Cellodextrin <=> Cellobiose (R11308, EC 3.2.1.4, 3.2.1.91). Catalysed by endoglucanase: OG979_32310, OG979_41295; cellulose 1,4-beta-cellobiosidase: OG979_41300.
  Starch <=> Dextrin + Maltose (R02112, EC 3.2.1.1, 3.2.1.133). Catalysed by alpha-amylase: OG979_34080; cyclomaltodextrinase / maltogenic alpha-amylase / neopullulanase: OG979_29625; maltose alpha-D-glucosyltransferase / alpha-amylase: treS (OG979_07575), treS (OG979_33560).
  Maltose => D-Glucose. Maltose + H2O <=> 2 D-Glucose (R00028, EC 3.2.1.20). Catalysed by alpha-glucosidase: OG979_20935, OG979_27595, OG979_28115, OG979_30865, OG979_35685, OG979_35795.
  Maltose <=> alpha,alpha-Trehalose (R01557, EC 5.4.99.16). Catalysed by maltose alpha-D-glucosyltransferase / alpha-amylase: treS.
  Maltose => Maltose 6'-phosphate. Protein N(pi)-phospho-L-histidine + Maltose <=> Protein histidine + Maltose 6'-phosphate (R04111, EC 2.7.1.208). Catalysed by sugar PTS system EIIA component: OG979_24260.
  Maltose => D-Glucose + Amylose. Amylose + n D-Glucose <=> n Maltose (R05196, EC 2.4.1.25). Catalysed by 4-alpha-glucanotransferase: malQ.
  Maltose => alpha-Maltose 1-phosphate. ATP + Maltose <=> ADP + alpha-Maltose 1-phosphate (R09945, EC 2.7.1.175). Catalysed by maltokinase: OG979_07580, OG979_33555.
  Cyclomaltodextrin => Maltodextrin. Cyclomaltodextrin + H2O <=> Maltodextrin (R03122, EC 3.2.1.54). Catalysed by cyclomaltodextrinase / maltogenic alpha-amylase / neopullulanase: OG979_29625.
  Maltodextrin => Maltose. Maltodextrin + H2O <=> Maltose (R11262, EC 3.2.1.1, 3.2.1.133). Catalysed by alpha-amylase: OG979_34080; cyclomaltodextrinase / maltogenic alpha-amylase / neopullulanase: OG979_29625; maltose alpha-D-glucosyltransferase / alpha-amylase: treS.
  Sucrose => D-Glucose + D-Fructose. Sucrose + H2O <=> D-Fructose + D-Glucose (R00801, EC 3.2.1.20). Catalysed by alpha-glucosidase: OG979_20935, OG979_27595, OG979_28115, OG979_30865, OG979_35685, OG979_35795.
  beta-D-Glucoside => D-Glucose. beta-D-Glucoside + H2O <=> D-Glucose + ROH (R03527, EC 3.2.1.21). Catalysed by beta-glucosidase: OG979_04420, OG979_15300, OG979_30650, OG979_30800, OG979_32185; beta-glucosidase: OG979_13765, OG979_19625, OG979_30790, OG979_30840, OG979_40210.

This pathway is Starch and sucrose metabolism - Actinomadura citrea.
KEGG pathway acir00500
Class: Metabolism > Carbohydrate metabolism
